Terpenoid backbone biosynthesis in Raoultella ornithinolytica ornithinolytica strain S12
Subsystem of AGORA2 Raoultella ornithinolytica ornithinolytica strain S12, a genome-scale metabolic model of Raoultella ornithinolytica ornithinolytica strain S12, version 2.01. It holds 15 reactions and 9 genes.

1. 1-deoxy-D-xylulose 5-phosphate synthase, EC 4.1.3.37
   Glyceraldehyde 3-phosphate + H+ + Pyruvate => CO2 + 1-deoxy-D-xylulose 5-phosphate  (cytosol)
   Genes: TE10_RS07620

2. 1-deoxy-D-xylulose reductoisomerase, reversible, EC 1.1.1.267
   1-deoxy-D-xylulose 5-phosphate + H+ + NADPH <=> 2-C-methyl-D-erythritol 4-phosphate + NADP+  (cytosol)
   Genes: TE10_RS06675

3. 2-C-methyl-D-erythritol 4-phosphate cytidylyltransferase, EC 2.7.7.60
   2-C-methyl-D-erythritol 4-phosphate + CTP + H+ => 4-(cytidine 5-diphospho)-2-C-methyl-D-erythritol + Diphosphate  (cytosol)
   Genes: TE10_RS22410

4. 4-(cytidine 5-diphospho)-2-C-methyl-D-erythritol kinase, EC 2.7.1.148
   4-(cytidine 5-diphospho)-2-C-methyl-D-erythritol + ATP => 2-phospho-4-(cytidine 5-diphospho)-2-C-methyl-D-erythritol + ADP + H+  (cytosol)
   Genes: TE10_RS17665

5. 2-C-methyl-D-erythritol 2,4-cyclodiphosphate synthase, EC 4.6.1.12
   2-phospho-4-(cytidine 5-diphospho)-2-C-methyl-D-erythritol => 2-C-methyl-D-erythritol 2,4-cyclodiphosphate + CMP  (cytosol)
   Genes: TE10_RS22405

6. 2C-methyl-D-erythritol 2,4 cyclodiphosphate dehydratase, EC 1.17.7.1
   2-C-methyl-D-erythritol 2,4-cyclodiphosphate + NADH => 1-hydroxy-2-methyl-2-(E)-butenyl 4-diphosphate + H2O + NAD+  (cytosol)
   Genes: TE10_RS21085

7. 1-hydroxy-2-methyl-2-(E)-butenyl 4-diphosphate reductase (dmpp), EC 1.17.1.2
   1-hydroxy-2-methyl-2-(E)-butenyl 4-diphosphate + H+ + NADH => Dimethylallyl diphosphate + H2O + NAD+  (cytosol)
   Genes: TE10_RS05885

8. 4-hydroxy-3-methylbut-2-enyl diphosphate reductase (NADP), reversible, EC 1.17.1.2
   1-hydroxy-2-methyl-2-(E)-butenyl 4-diphosphate + H+ + NADPH <=> Dimethylallyl diphosphate + H2O + NADP+  (cytosol)
   Genes: TE10_RS05885

9. 1-hydroxy-2-methyl-2-(E)-butenyl 4-diphosphate reductase (ipdp), EC 1.17.1.2
   1-hydroxy-2-methyl-2-(E)-butenyl 4-diphosphate + H+ + NADH => H2O + Isopentenyl diphosphate + NAD+  (cytosol)
   Genes: TE10_RS05885

10. geranylgeranyltranstransferase, EC 2.5.1.81
   2-trans,6-trans,10-trans-geranylgeranyl diphosphate(3-) + Isopentenyl diphosphate => all-trans-Pentaprenyl diphosphate + Diphosphate  (cytosol)
   Genes: TE10_RS24945

11. trans-pentaprenyltranstransferase, EC 2.5.1.90
   Isopentenyl diphosphate + all-trans-Pentaprenyl diphosphate => all-trans-Hexaprenyl diphosphate + Diphosphate  (cytosol)
   Genes: TE10_RS24945

12. trans-hexaprenyltranstransferase, EC 2.5.1.30
   all-trans-Hexaprenyl diphosphate + Isopentenyl diphosphate => all-trans-Heptaprenyl diphosphate + Diphosphate  (cytosol)
   Genes: TE10_RS24945

13. all-trans-Heptaprenyltransferase, EC 2.5.1.90
   all-trans-Heptaprenyl diphosphate + Isopentenyl diphosphate => all-trans-Octaprenyl diphosphate + Diphosphate  (cytosol)
   Genes: TE10_RS24945

14. isopentenyl-diphosphateNAD(P)+ oxidoreductase, EC 1.17.1.2
   1-hydroxy-2-methyl-2-(E)-butenyl 4-diphosphate + H+ + NADPH => H2O + Isopentenyl diphosphate + NADP+  (cytosol)
   Genes: TE10_RS05885

15. solanesyl-diphosphate:4-hydroxybenzoate nonaprenyltransferase
   4-hydroxybenzoate + all-trans-Nonaprenyl diphosphate; solanesyl diphosphate <=> Nonaprenyl-4-hydroxybenzoate + Diphosphate  (cytosol)
   Genes: TE10_RS03735

Genes: TE10_RS17665, TE10_RS05885, TE10_RS06675, TE10_RS07620, TE10_RS24945, TE10_RS21085, TE10_RS22405, TE10_RS22410, TE10_RS03735